# Protein modification > ADP-ribosylation > poly(ADP-ribose) glycohydrolase (PARG)

Organism: Acer truncatum
Source: MapMan bin assignment (PLAZA 5.0)

Genes assigned to this bin (2):
- Atru.chr8.1215
- Atru.chr8.1212

Identifier: 18.5.2
Parent bin: Protein modification > ADP-ribosylation
